Organism: Trogon melanurus. Proteins placed by automatic annotation (unreviewed entries).

Sub-pathway: 5-aminolevulinate from glycine
Step 1 of 1: 5-aminolevulinate synthase (EC 2.3.1.37). Genes: Alas1 (TROMEL_R13274, A0A7L0DUW4)
  succinyl-CoA + glycine + H(+) = 5-aminolevulinate + CO2 + CoA [RHEA:12921]

Sub-pathway: coproporphyrinogen-III from 5-aminolevulinate
Step 1 of 4: porphobilinogen synthase (EC 4.2.1.24). Genes: Alad (TROMEL_R10598, A0A7L0E050)
  2 5-aminolevulinate = porphobilinogen + 2 H2O + H(+) [RHEA:24064]
Step 2 of 4: hydroxymethylbilane synthase (EC 2.5.1.61). Genes: Hmbs (TROMEL_R14053, A0A7L0ELN3)
  4 porphobilinogen + H2O = hydroxymethylbilane + 4 NH4(+) [RHEA:13185]
Step 3 of 4: uroporphyrinogen-III synthase (EC 4.2.1.75). Genes: Uros (TROMEL_R08457, A0A7L0E814)
  hydroxymethylbilane = uroporphyrinogen III + H2O [RHEA:18965]
Step 4 of 4: uroporphyrinogen decarboxylase (EC 4.1.1.37). Genes: Urod (TROMEL_R09031, A0A7L0DST6)
  uroporphyrinogen III + 4 H(+) = coproporphyrinogen III + 4 CO2 [RHEA:19865]
  uroporphyrinogen I + 4 H(+) = coproporphyrinogen I + 4 CO2 [RHEA:31239]

Sub-pathway: protoporphyrinogen-IX from coproporphyrinogen-III (O2 route)
Step 1 of 1: coproporphyrinogen oxidase (EC 1.3.3.3). Genes: Cpox (TROMEL_R03871, A0A7L0E3T6)
  coproporphyrinogen III + O2 + 2 H(+) = protoporphyrinogen IX + 2 CO2 + 2 H2O [RHEA:18257]

Pathway: protoporphyrin-IX biosynthesis (porphyrin-containing compound metabolism) in Trogon melanurus.
